MapMan bin: Lipid metabolism > galactolipid and sulfolipid biosynthesis
Species: Musa acuminata
Database: MapMan bin assignment (PLAZA 5.0)
Identifier: 5.3
Parent bin: Lipid metabolism
Child terms with annotated genes: Lipid metabolism > galactolipid and sulfolipid biosynthesis > phosphatidate phosphatase (3); Lipid metabolism > galactolipid and sulfolipid biosynthesis > monogalactosyldiacylglycerol synthase (MGD) (6); Lipid metabolism > galactolipid and sulfolipid biosynthesis > digalactosyldiacylglycerol synthase (DGD) (6); Lipid metabolism > galactolipid and sulfolipid biosynthesis > galactolipid galactosyltransferase (SFR2) (1); Lipid metabolism > galactolipid and sulfolipid biosynthesis > plastidial UDP-glucose pyrophosphorylase (1); Lipid metabolism > galactolipid and sulfolipid biosynthesis > UDP-sulfoquinovose synthase (1); Lipid metabolism > galactolipid and sulfolipid biosynthesis > UDP-sulfoquinovose:DAG sulfoquinovosyltransferase (2)

Lipid metabolism > galactolipid and sulfolipid biosynthesis > phosphatidate phosphatase (3):
Ma07_g10180, Ma06_g11600, Ma10_g19370

Lipid metabolism > galactolipid and sulfolipid biosynthesis > monogalactosyldiacylglycerol synthase (MGD) (6):
Ma04_g12810 Ma05_g25190 Ma06_g37040 Ma07_g20910 Ma09_g08810 Ma09_g27580

Lipid metabolism > galactolipid and sulfolipid biosynthesis > digalactosyldiacylglycerol synthase (DGD) (6):
Ma10_g05860, Ma09_g03520, Ma11_g10320, Ma10_g10410, Ma08_g02250, Ma08_g14320

Lipid metabolism > galactolipid and sulfolipid biosynthesis > galactolipid galactosyltransferase (SFR2) (1):
Ma01_g11720

Lipid metabolism > galactolipid and sulfolipid biosynthesis > plastidial UDP-glucose pyrophosphorylase (1):
Ma08_g14640

Lipid metabolism > galactolipid and sulfolipid biosynthesis > UDP-sulfoquinovose synthase (1):
Ma10_g12930

Lipid metabolism > galactolipid and sulfolipid biosynthesis > UDP-sulfoquinovose:DAG sulfoquinovosyltransferase (2):
Ma06_g35750 Ma07_g14820
